D-ribose degradation in Sinorhizobium fredii NGR234

Class: Carbohydrate metabolism. Proteins placed by automatic annotation (unreviewed entries).

Sub-pathway: D-ribose 5-phosphate from beta-D-ribopyranose
Step 2 of 2: ribokinase (EC 2.7.1.15). Genes: rbsK (NGR_b12900, C3KRN3), rbsK (NGR_c00540, C3MF21)
  D-ribose + ATP = D-ribose 5-phosphate + ADP + H(+) [RHEA:13697]
